Polypeptide chain elongation in Swingsia samuiensis

Class: Protein biosynthesis. Proteins placed by automatic annotation (unreviewed entries).

Other members. Genes: efp (E3D00_01330, A0A4Y6UK21)
